AMP biosynthesis via de novo pathway in Bradyrhizobium uaiense

Class: Purine metabolism. Proteins placed by automatic annotation (unreviewed entries).

Sub-pathway: AMP from IMP
Step 1 of 2: adenylosuccinate synthase (EC 6.3.4.4). Genes: purA (FNJ47_13205, A0A6P1BGM4)
  IMP + L-aspartate + GTP = N(6)-(1,2-dicarboxyethyl)-AMP + GDP + phosphate + 2 H(+) [RHEA:15753]
Step 2 of 2: adenylosuccinate lyase (EC 4.3.2.2). Genes: FNJ47_33875 (A0A6P1BQK3)
  (2S)-2-[5-amino-1-(5-phospho-beta-D-ribosyl)imidazole-4-carboxamido]succinate = 5-amino-1-(5-phospho-beta-D-ribosyl)imidazole-4-carboxamide + fumarate [RHEA:23920]
  N(6)-(1,2-dicarboxyethyl)-AMP = fumarate + AMP [RHEA:16853]
